AGORA2 Dyadobacter fermentans DSM 18053: Vitamin B2 metabolism
Organism: Dyadobacter fermentans DSM 18053
14 reactions and 12 genes.

reaction | equation | compartment | EC | gene rule | PMID
DB4PS: 3,4-Dihydroxy-2-butanone-4-phosphate synthase | D-ribulose 5-phosphate(2-) → 3,4-dihydroxy-2-butanone 4-phosphate + Formate + H+ | cytosol | 4.1.99.12 | 471854.5.4121_6.peg | -
RBFSa: riboflavin synthase | 4-(1-D-Ribitylamino)-5-aminouracil + 3,4-dihydroxy-2-butanone 4-phosphate → 6,7-Dimethyl-8-(1-D-ribityl)lumazine + 2 H2O + phosphate | cytosol | 2.5.1.9 | 471854.5.3932_8.peg | -
RBFSb: riboflavin synthase | 2 6,7-Dimethyl-8-(1-D-ribityl)lumazine → 4-(1-D-Ribitylamino)-5-aminouracil + Riboflavin | cytosol | 2.5.1.9 | 471854.5.3017_10.peg | -
RBFK: Riboflavin Kinase | ATP + Riboflavin → ADP + FMN + H+ | cytosol | 2.7.1.26 | 471854.5.1279_19_17.peg | -
FMNAT: FMN Adenylyltransferase | ATP + FMN + H+ → FAD + Diphosphate | cytosol | 2.7.7.2 | 471854.5.1279_19_17.peg | -
FERO: Ferroxidase | 4 Fe2+ + 4 H+ + O2 → 4 Fe3+ + 2 H2O | cytosol | 1.16.3.1 | g.1690.peg.2037 or g.1690.peg.2908 | -
GTPCII: GTP cyclohydrolase II | GTP + 3 H2O → 2,5-Diamino-6-hydroxy-4-(5-phosphoribosylamino)-pyrimidine + Formate + 2 H+ + Diphosphate | cytosol | 3.5.4.25 | 471854.5.4121_6.peg | -
DHPPDA: diaminohydroxyphosphoribosylaminopyrimidine deaminase | 2,5-Diamino-6-hydroxy-4-(5-phosphoribosylamino)-pyrimidine + H2O + H+ → 5-Amino-6-(5-phosphoribosylamino)uracil + Ammonium | cytosol | 3.5.4.26 | g.1690.peg.3368 and g.1690.peg.3368 | -
APRAUR: 5-amino-6-(5-phosphoribosylamino)uracil reductase | 5-Amino-6-(5-phosphoribosylamino)uracil + H+ + NADPH → 5-Amino-6-(5-phosphoribitylamino)uracil + NADP+ | cytosol | 1.1.1.193 | 471854.5.4443_2_5.peg | -
PMDPHT: pyrimidine phosphatase | 5-Amino-6-(5-phosphoribitylamino)uracil + H2O → 4-(1-D-Ribitylamino)-5-aminouracil + phosphate | cytosol | 3.1.3.- | - | -
GTPCII2: GTP cyclohydrolase II (25drapp) | GTP + 3 H2O → 2,5-Diamino-6-(ribosylamino)-4-(3H)-pyrimidinone 5-phosphate + Formate + 2 H+ + Diphosphate | cytosol | 3.5.4.25 | 471854.4.peg.61 | -
DHPPDA2: diaminohydroxyphosphoribosylaminopryrimidine deaminase (25drapp) | 2,5-Diamino-6-(ribosylamino)-4-(3H)-pyrimidinone 5-phosphate + H2O + H+ → 5-Amino-6-(5-phosphoribosylamino)uracil + Ammonium | cytosol | 3.5.4.26 | 471854.5.4443_2_5.peg | -
GTPDPK: GTP diphosphokinase | ATP + GTP → AMP + Guanosine 3-diphosphate 5-triphosphate + H+ | cytosol | 2.7.6.5 | g.1690.peg.4575 | -
NTD5_a: 5-Nucleotidase (dTMP) | H2O + NMN → phosphate + N-Ribosylnicotinamide | cytosol | 3.1.3.35, 3.1.3.5, 3.1.3.89 | g.1690.peg.2811 or g.1690.peg.2084 | -

Genes: 471854.5.4443_2_5.peg, 471854.5.4121_6.peg, g.1690.peg.3368, g.1690.peg.2037, g.1690.peg.2908, 471854.5.1279_19_17.peg, 471854.4.peg.61, g.1690.peg.4575, g.1690.peg.2811, g.1690.peg.2084, 471854.5.3932_8.peg, 471854.5.3017_10.peg